One subsystem of AGORA2 Bifidobacterium choerinum DSM 20434, a genome-scale metabolic model of Bifidobacterium choerinum DSM 20434, version 2.01: 4 reactions and 4 genes.

1. Ferroxidase, EC 1.16.3.1
   4 Fe2+ + 4 H+ + O2 -> 4 Fe3+ + 2 H2O  (cytosol)
   Genes: K312_RS0101205

2. GTP diphosphokinase, EC 2.7.6.5
   ATP + GTP -> AMP + Guanosine 3-diphosphate 5-triphosphate + H+  (cytosol)
   Genes: K312_RS0102100 or K312_RS0102270

3. Riboflavin Kinase, EC 2.7.1.26
   ATP + Riboflavin -> ADP + FMN + H+  (cytosol)
   Genes: K312_RS0104510 and K312_RS0104510

4. FMN Adenylyltransferase, EC 2.7.7.2
   ATP + FMN + H+ -> FAD + Diphosphate  (cytosol)
   Genes: K312_RS0104510 and K312_RS0104510

Genes: K312_RS0101205, K312_RS0104510, K312_RS0102100, K312_RS0102270

Subsystem: Vitamin B2 metabolism